A KEGG organism pathway
Organism: Muntiacus reevesi (Reeves' muntjac) (Eukaryotes > Animals > Mammals > Artiodactyla)
The steps and any description are KEGG's general ones. This genome's genes are matched to them by orthology.

[Interactions and regulation (reference wiring, genes placed by orthology)]
- Key: -> activation, -| inhibition, => induced expression, =| repressed expression, --- binding, -+- dissociation, ..> indirect effect, -/- lost interaction, ... state change.
- NCBP1 --- NCBP2/136153873 [NCBP2]; UPF1
- NUDT21 --- CPSF6/CPSF7
- CLP1 --- PCF11
- the complex of FIP1L1 + CPSF3 + CPSF2 + CPSF1 + CPSF4L/CPSF4 --- the complex of WDR33 + WDR82 + PPP1CC/PPP1CB/PPP1CA
- SYMPK --- the complex of CSTF1 + CSTF2/CSTF2T/136168888 [CSTF2] + CSTF3
- MSI1/MSI2/DAZAP1 --- PABPC1 group (PABPC1, PABPC4L, PABPC5, PABPC4, PABPC1L, 136153177 [PABPC], 136153226 [PABPC])
- ETF1 --- the complex of UPF1 + UPF2 + UPF3A/UPF3B
- the complex of UPF1 + UPF2 + UPF3A/UPF3B --- GSPT2/GSPT1
- GSPT2/GSPT1 --- PABPC1 group
- SMG1 --- PPP2CA group (PPP2CA, PPP2CB, PPP2R1A, PPP2R1B, PPP2R2C, PPP2R2B, PPP2R2A, PPP2R3C, PPP2R3A, PPP2R5C, PPP2R5D, PPP2R5A, PPP2R5B, PPP2R5E); SMG7
- SMG1 -> UPF1 (phosphorylation, binding/association)
- SMG7 --- SMG5; UPF1
- SMG5 --- UPF1
- PPP2CA group --- SMG5; SMG6
- SMG6 --- UPF1
- HBS1L --- PELO

[Genes]
- RNMT (136166435): mRNA (guanine-N7-)-methyltransferase [K00565; EC 2.1.1.56]
- ETF1 (136156161): peptide chain release factor subunit 1 [K03265]
- GSPT2 (136153388): peptide chain release factor subunit 3 [K03267]
- GSPT1 (136160539): peptide chain release factor subunit 3 [K03267]
- PPP2R1A (136161654): serine/threonine-protein phosphatase 2A regulatory subunit A [K03456]
- PPP2R1B (136174270): serine/threonine-protein phosphatase 2A regulatory subunit A [K03456]
- PPP2R2C (136152820): serine/threonine-protein phosphatase 2A regulatory subunit B [K04354]
- PPP2R2B (136168333): serine/threonine-protein phosphatase 2A regulatory subunit B [K04354]
- PPP2R2A (136176282): serine/threonine-protein phosphatase 2A regulatory subunit B [K04354]
- PPP2CA (136156117): (RefSeq) serine/threonine-protein phosphatase 2A catalytic subunit alpha isoform [K04382; EC 3.1.3.16]
- PPP2CB (136176603): (RefSeq) serine/threonine-protein phosphatase 2A catalytic subunit beta isoform [K04382; EC 3.1.3.16]
- SYMPK (136161471): symplekin [K06100]
- PPP1CC (136145782): serine/threonine-protein phosphatase PP1 catalytic subunit [K06269; EC 3.1.3.16]
- PPP1CB (136164118): serine/threonine-protein phosphatase PP1 catalytic subunit [K06269; EC 3.1.3.16]
- PPP1CA (136169795): serine/threonine-protein phosphatase PP1 catalytic subunit [K06269; EC 3.1.3.16]
- PELO (136146751): protein pelota [K06965]
- SMG1 (136160567): serine/threonine-protein kinase SMG1 [K08873; EC 2.7.11.1]
- SMG6 (136149048): protein SMG6 [K11124; EC 3.1.-.-]
- SMG5 (136144301): protein SMG5 [K11125]
- PPP2R3C (136147246): serine/threonine-protein phosphatase 2A regulatory subunit B'' [K11583]
- PPP2R3A (136173554): serine/threonine-protein phosphatase 2A regulatory subunit B'' [K11583]
- PPP2R5C (136147442): serine/threonine-protein phosphatase 2A regulatory subunit B' [K11584]
- PPP2R5D (136151040): serine/threonine-protein phosphatase 2A regulatory subunit B' [K11584]
- PPP2R5A (136168594): serine/threonine-protein phosphatase 2A regulatory subunit B' [K11584]
- PPP2R5B (136169706): serine/threonine-protein phosphatase 2A regulatory subunit B' [K11584]
- PPP2R5E (136171501): serine/threonine-protein phosphatase 2A regulatory subunit B' [K11584]
- DDX39B (136151161): ATP-dependent RNA helicase UAP56/SUB2 [K12812; EC 5.6.2.7]
- ACIN1 (136171751): apoptotic chromatin condensation inducer in the nucleus [K12875]
- RBM8A (136146453): RNA-binding protein 8A [K12876]
- MAGOH (136151558): protein mago nashi [K12877]
- MAGOHB (136159799): protein mago nashi [K12877]
- ALYREF (136149672): THO complex subunit 4 [K12881]
- NCBP1 (136148503): nuclear cap-binding protein subunit 1 [K12882]
- 136153873: nuclear cap-binding protein subunit 2 [K12883]
- NCBP2 (136173617): nuclear cap-binding protein subunit 2 [K12883]
- EIF4A3 (136149797): ATP-dependent RNA helicase [K13025; EC 5.6.2.7]
- FUS (136160702): RNA-binding protein FUS [K13098]
- PNN (136147111): pinin [K13114]
- PABPC1 (136144661): polyadenylate-binding protein [K13126]
- PABPC4L (136145877): polyadenylate-binding protein [K13126]
- 136153177: polyadenylate-binding protein [K13126]
- 136153226: polyadenylate-binding protein [K13126]
- PABPC5 (136153404): polyadenylate-binding protein [K13126]
- PABPC4 (136153756): polyadenylate-binding protein [K13126]
- PABPC1L (136158006): polyadenylate-binding protein [K13126]
- SRRM1 (136164709): serine/arginine repetitive matrix protein 1 [K13171]
- RNGTT (136150807): mRNA-capping enzyme [K13917; EC 2.7.7.50, 3.6.1.74]
- 136154568: nuclear RNA export factor 3-like [K14284]
- PYM1 (136166174): partner of Y14 and mago [K14294]
- CASC3 (136149952): protein CASC3 [K14323]
- SAP18 (136144210): histone deacetylase complex subunit SAP18 [K14324]
- 136153854: RNA-binding protein with serine-rich domain 1-like [K14325]
- UPF1 (136155548): regulator of nonsense transcripts 1 [K14326; EC 5.6.2.5, 5.6.2.3]
- UPF2 (136159139): regulator of nonsense transcripts 2 [K14327]
- UPF3A (136144060): regulator of nonsense transcripts 3 [K14328]
- UPF3B (136153729): regulator of nonsense transcripts 3 [K14328]
- PAPOLA (136147105): poly(A) polymerase [K14376; EC 2.7.7.19]
- PAPOLB (136160274): poly(A) polymerase [K14376; EC 2.7.7.19]
- PAPOLG (136164366): poly(A) polymerase [K14376; EC 2.7.7.19]
- PABPN1L (136157440): polyadenylate-binding protein 2 [K14396]
- 136172395: polyadenylate-binding protein 2 [K14396]
- NUDT21 (136160994): cleavage and polyadenylation specificity factor subunit 5 [K14397]
- CPSF6 (136167226): cleavage and polyadenylation specificity factor subunit 6/7 [K14398]
- CPSF7 (136169605): cleavage and polyadenylation specificity factor subunit 6/7 [K14398]
- CLP1 (136174808): polyribonucleotide 5'-hydroxyl-kinase [K14399; EC 2.7.1.78]
- PCF11 (136169173): pre-mRNA cleavage complex 2 protein Pcf11 [K14400]
- CPSF1 (136145222): cleavage and polyadenylation specificity factor subunit 1 [K14401]
- CPSF2 (136147518): cleavage and polyadenylation specificity factor subunit 2 [K14402]
- CPSF3 (136162719): cleavage and polyadenylation specificity factor subunit 3 [K14403; EC 3.1.27.-]
- CPSF4L (136149493): cleavage and polyadenylation specificity factor subunit 4 [K14404]
- CPSF4 (136160326): cleavage and polyadenylation specificity factor subunit 4 [K14404]
- FIP1L1 (136152642): pre-mRNA 3'-end-processing factor FIP1 [K14405]
- CSTF1 (136159475): cleavage stimulation factor subunit 1 [K14406]
- CSTF2 (136153792): cleavage stimulation factor subunit 2 [K14407]
- CSTF2T (136159946): cleavage stimulation factor subunit 2 [K14407]
- 136168888: cleavage stimulation factor subunit 2 [K14407]
- CSTF3 (136174676): cleavage stimulation factor subunit 3 [K14408]
- SMG7 (136168556): protein SMG7 [K14409]
- MSI1 (136145740): RNA-binding protein Musashi [K14411]
- MSI2 (136150286): RNA-binding protein Musashi [K14411]
- DAZAP1 (136156083): RNA-binding protein Musashi [K14411]
- HBS1L (136165217): elongation factor 1 alpha-like protein [K14416]
- WDR82 (136166769): COMPASS component SWD2 [K14962]
- WDR33 (136165490): polyadenylation factor subunit 2 [K15542]
- 136160830: ATP-dependent RNA helicase DDX19A isoform X1 [K18655; EC 5.6.2.7]
- GLE1 (136163735): nucleoporin GLE1 [K18723]
- TARDBP (136168383): TAR DNA-binding protein 43 [K23600]

The pathway described above: mRNA surveillance pathway - Muntiacus reevesi (Reeves' muntjac)
KEGG pathway mree03015
Class: Genetic Information Processing > Translation

The mRNA surveillance pathway is a quality control mechanism that detects and degrades abnormal mRNAs. These pathways include nonsense-mediated mRNA decay (NMD), nonstop mRNA decay (NSD), and no-go decay (NGD). NMD is a mechanism that eliminates mRNAs containing premature translation-termination codons (PTCs). In vertebrates, PTCs trigger efficient NMD when located upstream of an exon junction complex (EJC). Upf3, together with Upf1 and Upf2, may signal the presence of the PTC to the 5'end of the transcript, resulting in decapping and rapid exonucleolytic digestion of the mRNA. In the NSD pathway, which targets mRNAs lacking termination codons, the ribosome is believed to translate through the 3' untranslated region and stall at the end of the poly(A) tail. NSD involves an eRF3-like protein, Ski7p, which is hypothesized to bind the empty A site of the ribosome and recruit the exosome to degrade the mRNA from the 3' end. NGD targets mRNAs with stalls in translation elongation for endonucleolytic cleavage in a process involving the Dom34 and Hbs1 proteins.
